Manes.13G107400 targets
Manihot esculenta, PlantRegMap

Method: promoter scan with the factor's binding motif, no further support

Genes with the motif in their promoter (267):
Manes.05G065500, Manes.16G079000, Manes.08G148700, Manes.15G068700, Manes.05G023500, Manes.04G107100, Manes.10G086100, Manes.06G049800, Manes.06G134400, Manes.18G103100, Manes.14G113300, Manes.07G044000, Manes.15G057800, Manes.11G103600, Manes.16G072800, Manes.09G074400, Manes.09G127500, Manes.02G093700, Manes.09G187700, Manes.13G082100, Manes.05G193900, Manes.13G091300, Manes.07G050900, Manes.11G140400, Manes.01G271300,
Manes.08G057200, Manes.08G005800, Manes.05G020100, Manes.12G115300, Manes.02G215400, Manes.14G092500, Manes.14G105700, Manes.11G151200, Manes.01G220500, Manes.03G137700, Manes.14G071700, Manes.09G161300, Manes.18G117400, Manes.04G148300, Manes.10G124600, Manes.06G179300, Manes.11G091900, Manes.09G120900, Manes.08G168500, Manes.14G092300, Manes.17G062700, Manes.06G143100, Manes.05G023800, Manes.02G142300, Manes.03G084500,
Manes.01G176800, Manes.08G120200, Manes.05G078300, Manes.10G040500, Manes.07G050800, Manes.03G088400, Manes.01G110500, Manes.07G138700, Manes.11G133300, Manes.10G083600, Manes.14G009600, Manes.04G079600, Manes.04G146400, Manes.13G132900, Manes.18G083100, Manes.07G127300, Manes.02G056800, Manes.11G040600, Manes.11G092100, Manes.17G117800, Manes.05G183100, Manes.17G057500, Manes.01G261000, Manes.09G038100, Manes.01G169900,
Manes.03G121200, Manes.14G090600, Manes.05G007100, Manes.10G084100, Manes.08G121500, Manes.12G074600, Manes.03G116800, Manes.13G099100, Manes.10G124200, Manes.13G129100, Manes.01G233500, Manes.02G044000, Manes.01G039800, Manes.14G058900, Manes.04G133700, Manes.02G113000, Manes.05G184600, Manes.01G243000, Manes.14G156000, Manes.01G062100, Manes.07G093400, Manes.02G002100, Manes.11G095400, Manes.17G102900, Manes.16G089700,
Manes.07G031800, Manes.02G126800, Manes.12G029300, Manes.15G056800, Manes.15G133200, Manes.10G043200, Manes.10G070900, Manes.08G155300, Manes.08G076400, Manes.13G004900, Manes.05G074300, Manes.16G065700, Manes.11G045800, Manes.10G048800, Manes.10G151000, Manes.12G035300, Manes.06G075600, Manes.10G065400, Manes.01G098500, Manes.09G151300, Manes.01G168300, Manes.05G000400, Manes.01G116500, Manes.11G071100, Manes.16G134900,
Manes.01G233100, Manes.11G124800, Manes.14G062800, Manes.17G090300, Manes.13G061300, Manes.03G013600, Manes.11G115200, Manes.16G003500, Manes.11G036000, Manes.18G143400, Manes.16G090800, Manes.17G109700, Manes.08G142700, Manes.01G113100, Manes.02G227300, Manes.08G003800, Manes.15G103300, Manes.15G073400, Manes.01G168400, Manes.01G205700, Manes.15G042300, Manes.S108700, Manes.16G093500, Manes.13G037000, Manes.16G115800,
Manes.09G068700, Manes.02G070100, Manes.02G172100, Manes.09G036300, Manes.10G044400, Manes.15G092600, Manes.15G147800, Manes.17G072800, Manes.13G106400, Manes.16G065600, Manes.06G108800, Manes.10G049500, Manes.10G071800, Manes.17G015100, Manes.12G069900, Manes.06G173800, Manes.17G123900, Manes.08G096300, Manes.01G205600, Manes.10G124000, Manes.12G035200, Manes.01G200100, Manes.12G056400, Manes.14G142300, Manes.14G054600,
Manes.10G001700, Manes.02G220900, Manes.14G000700, Manes.08G053400, Manes.02G108900, Manes.14G068800, Manes.08G147800, Manes.11G004000, Manes.06G116300, Manes.15G160500, Manes.02G201200, Manes.15G034700, Manes.09G090400, Manes.12G089700, Manes.01G063400, Manes.06G075500, Manes.02G193200, Manes.02G022200, Manes.12G068700, Manes.15G032000, Manes.03G062100, Manes.09G033200, Manes.04G028900, Manes.05G008200, Manes.13G005000,
Manes.09G101200, Manes.02G150800, Manes.14G172200, Manes.17G064700, Manes.05G018700, Manes.04G157000, Manes.08G056800, Manes.01G192000, Manes.14G017600, Manes.05G131800, Manes.13G154300, Manes.14G135600, Manes.01G266100, Manes.04G063800, Manes.13G149400, Manes.07G080400, Manes.07G064300, Manes.09G075500, Manes.17G075700, Manes.11G011000, Manes.03G103700, Manes.03G090500, Manes.06G033600, Manes.03G111000, Manes.09G117400,
Manes.17G075000, Manes.02G099000, Manes.10G027100, Manes.04G128600, Manes.01G248900, Manes.12G041500, Manes.18G041500, Manes.09G125300, Manes.02G210700, Manes.07G001300, Manes.07G123600, Manes.16G013000, Manes.10G040200, Manes.05G016800, Manes.16G124800, Manes.03G034400, Manes.02G163400, Manes.04G079500, Manes.14G154700, Manes.09G020300, Manes.17G017700, Manes.10G041300, Manes.03G172800, Manes.15G117100, Manes.09G051300,
Manes.18G006800, Manes.02G200600, Manes.15G163700, Manes.01G188900, Manes.13G150800, Manes.02G215600, Manes.09G145000, Manes.03G065200, Manes.01G127700, Manes.10G151100, Manes.03G198800, Manes.08G062000, Manes.01G057200, Manes.12G145100, Manes.02G121700, Manes.06G076300, Manes.12G068400
